Organism: Canis lupus familiaris
Source: Rat Genome Database Pathway Ontology annotations
Evidence codes: ISO sequence orthology

Genes annotated directly: ISO from SMPDB (25):
- AKR1C3 (aldo-keto reductase family 1, member C3 (3-alpha hydroxysteroid dehydrogenase, type II))
- ALOX12 (arachidonate 12-lipoxygenase, 12S type)
- ALOX12B (arachidonate 12-lipoxygenase, 12R type)
- ALOX15 (arachidonate 15-lipoxygenase)
- ALOX15B (arachidonate 15-lipoxygenase type B)
- ALOX5 (arachidonate 5-lipoxygenase)
- CYP2B6 (cytochrome P450 2B11)
- CYP2E1 (cytochrome P450 family 2 subfamily E member 1)
- CYP2J2 (cytochrome P450 family 2 subfamily J member 2)
- CYP2U1 (cytochrome P450 family 2 subfamily U member 1)
- EPHX2 (epoxide hydrolase 2)
- GGT1 (gamma-glutamyltransferase 1)
- GPX1 (glutathione peroxidase 1)
- LOC484867 (cytochrome P450 4F3)
- LOC610164 (carbonyl reductase [NADPH] 1)
- LTA4H (leukotriene A4 hydrolase)
- LTC4S (leukotriene C4 synthase)
- PLA2G4B (phospholipase A2, group IVB (cytosolic))
- PRXL2B (peroxiredoxin like 2B)
- PTGDS (prostaglandin D2 synthase)
- PTGES (prostaglandin E synthase)
- PTGIS (prostaglandin I2 synthase)
- PTGS1 (prostaglandin-endoperoxide synthase 1)
- PTGS2 (prostaglandin-endoperoxide synthase 2)
- TBXAS1 (thromboxane A synthase 1)

Pathway: fenoprofen pharmacodynamics pathway
The pathway of fenoprofen-target interaction and of the biochemical or physiological responses to drug. The drug is used in the treatment of rheumatoid arthritis and mild pain.  Genetic variations can cause differences in the response of the organism to the drug.
Identifier: PW:0002280
Parent terms: is a fenoprofen drug pathway
